ABC transporters - Pseudopropionibacterium propionicum
KEGG pathway ppc02010
Organism: Pseudopropionibacterium propionicum (Prokaryotes > Bacteria > Actinomycetota > Arachnia)
The steps and any description are KEGG's general ones. This genome's genes are matched to them by orthology.
Class: Environmental Information Processing > Membrane transport

## Interactions and regulation (reference wiring, genes placed by orthology)
- Key: -> activation, -| inhibition, => induced expression, =| repressed expression, --- binding, -+- dissociation, ..> indirect effect, -/- lost interaction, ... state change.
- Orthophosphate is linked to the complex of pstB + pstA + pstC + pstS (relation type not given)
- Lipo-oligosaccharide is linked to the complex of HMPREF9154_2785 [nodI] + HMPREF9154_2786 [nodJ] (relation type not given)
- Molybdate is linked to the complex of HMPREF9154_0817 [modC] + modB + modA (relation type not given)
- Maltose/Maltodextrin is linked to HMPREF9154_0719 [msmX]/HMPREF9154_1674 [msmX]/HMPREF9154_1467 [msmX] (relation type not given)
- Betaine/Choline/L-Proline is linked to the complex of HMPREF9154_0755 [opuA] + HMPREF9154_0756 [opuBD]/HMPREF9154_0757 [opuBD] + HMPREF9154_0758 [opuC] (relation type not given)
- Galactose oligosaccharide/Cyclomaltodextrin/Maltodextrin is linked to the complex of HMPREF9154_0719 [msmX]/HMPREF9154_1674 [msmX]/HMPREF9154_1467 [msmX] + HMPREF9154_2557 [ganQ] + HMPREF9154_2558 [ganP] + HMPREF9154_2559 [cycB] (relation type not given)
- L-Valine/L-Leucine/L-Isoleucine is linked to the complex of HMPREF9154_0836 [livF] + HMPREF9154_0835 [livG] + HMPREF9154_0834 [livH] + HMPREF9154_0833 [livK] (relation type not given)
- Melibiose/Raffinose/Isomaltotriose is linked to HMPREF9154_0719 [msmX]/HMPREF9154_1674 [msmX]/HMPREF9154_1467 [msmX] (relation type not given)
- Mannitol/D-Sorbitol is linked to HMPREF9154_0719 [msmX]/HMPREF9154_1674 [msmX]/HMPREF9154_1467 [msmX] (relation type not given)
- D-Methionine is linked to the complex of HMPREF9154_2531 [metN] + metI + HMPREF9154_2529 [metQ] (relation type not given)
- Sucrose/Maltose/alpha,alpha-Trehalose is linked to the complex of HMPREF9154_1490 [aglE] + HMPREF9154_0719 [msmX]/HMPREF9154_1674 [msmX]/HMPREF9154_1467 [msmX] (relation type not given)
- alpha,alpha-Trehalose/Maltose is linked to the complex of HMPREF9154_1466 [thuG] + HMPREF9154_1465 [thuF] + HMPREF9154_1464 [thuE] (relation type not given)
- Glutathione is linked to the complex of HMPREF9154_2158 [gsiD] + HMPREF9154_2159 [gsiC] + HMPREF9154_2160 [gsiB] (relation type not given)
- Cellobiose is linked to HMPREF9154_0719 [msmX]/HMPREF9154_1674 [msmX]/HMPREF9154_1467 [msmX] (relation type not given)
- alpha-1,5-L-Arabinobiose/alpha-1,5-L-Arabinotriose/alpha-1,5-L-Arabinotetraose is linked to HMPREF9154_0719 [msmX]/HMPREF9154_1674 [msmX]/HMPREF9154_1467 [msmX] (relation type not given)
- Chitobiose is linked to HMPREF9154_0719 [msmX]/HMPREF9154_1674 [msmX]/HMPREF9154_1467 [msmX] (relation type not given)
- Coelichelin/Fe-enterobactin is linked to the complex of HMPREF9154_2069 [fepB]/HMPREF9154_0779 [fagD]/HMPREF9154_3159 [fagD] + fepD_1 group (fepD_1, fepD_2, fhuB, HMPREF9154_2068 [fepD]) + fhuC_2 group (fhuC_2, fecE_1, fecE_2, cbrD) + fepG group (fepG, HMPREF9154_2067 [fepG], HMPREF9154_0777 [fepG], HMPREF9154_3157 [fepG]) (relation type not given)
- D-Glucose/D-Mannose is linked to HMPREF9154_0719 [msmX]/HMPREF9154_1674 [msmX]/HMPREF9154_1467 [msmX] (relation type not given)
- Adenosine/Inosine/Uridine is linked to the complex of HMPREF9154_1127 [bmpA] + HMPREF9154_1130 [nupC] + HMPREF9154_1128 [nupA] + HMPREF9154_1129 [nupB] (relation type not given)
- Zinc cation is linked to the complex of HMPREF9154_1440 [znuC] + HMPREF9154_1439 [znuB] + HMPREF9154_1441 [znuA] (relation type not given)
- Zinc cation/Manganese/Fe2+ is linked to the complex of mntA + HMPREF9154_0023 [troD] + HMPREF9154_0024 [troC] + HMPREF9154_0026 [troA] (relation type not given)
- AI-2/D-Ribose/D-Xylose is linked to the complex of rbsA_2 group (rbsA_2, rbsA_1, HMPREF9154_2967 [rbsA], HMPREF9154_0800 [rbsA], HMPREF9154_0185 [rbsA]) + rbsC group (rbsC, HMPREF9154_0921 [rbsC], HMPREF9154_0801 [rbsC], HMPREF9154_0186 [rbsC]) + HMPREF9154_0922 [rbsB] group (HMPREF9154_0922 [rbsB], HMPREF9154_0799 [rbsB], HMPREF9154_0173 [rbsB], HMPREF9154_0187 [rbsB]) (relation type not given)
- Cobalt ion is linked to the complex of cbiQ + cbiM + HMPREF9154_1246 [cbiO] + HMPREF9154_1244 [cbiN] (relation type not given)
- Nickel is linked to the complex of cbiQ + cbiM + HMPREF9154_1246 [cbiO] (relation type not given)
- Biotin is linked to the complex of HMPREF9154_1063 [bioN] + HMPREF9154_1062 [bioM] + HMPREF9154_1061 [bioY] (relation type not given)
- D-Fructose is linked to HMPREF9154_0476 [frcB] (relation type not given)
- Biotin is linked to the complex of HMPREF9154_2828 [ecfT]/HMPREF9154_2126 [ecfT]/HMPREF9154_2833 [ecfT] + HMPREF9154_1061 [bioY] (relation type not given)

## Genes
- modA (HMPREF9154_0819): molybdate ABC transporter, periplasmic molybdate-binding protein [K02020]
- modB (HMPREF9154_0818): molybdate ABC transporter, permease protein [K02018]
- HMPREF9154_0817: putative glutamine ABC transporter, ATP-binding protein GlnQ [K02017; EC 7.3.2.5]
- HMPREF9154_0758: ABC transporter, quaternary amine uptake transporter family, substrate-binding protein [K05845]
- HMPREF9154_0756: ABC transporter, permease protein [K05846]
- HMPREF9154_0757: ABC transporter, permease protein [K05846]
- HMPREF9154_0755: ABC transporter, ATP-binding protein [K05847; EC 7.6.2.9]
- HMPREF9154_0719: TOBE domain protein [K10112; EC 7.5.2.-]
- HMPREF9154_1674: TOBE domain protein [K10112; EC 7.5.2.-]
- HMPREF9154_1467: ABC transporter, ATP-binding protein [K10112; EC 7.5.2.-]
- HMPREF9154_2559: ABC transporter, solute-binding protein [K15770]
- HMPREF9154_2558: putative maltose transport system permease protein MalF [K15771]
- HMPREF9154_2557: putative maltose transport system permease protein MalG [K15772]
- HMPREF9154_1490: ABC transporter, solute-binding protein [K10232]
- HMPREF9154_1464: ABC transporter, solute-binding protein [K10236]
- HMPREF9154_1465: ABC transporter, permease protein [K10237]
- HMPREF9154_1466: ABC transporter, permease protein [K10238]
- HMPREF9154_1127: basic membrane protein [K07335]
- HMPREF9154_1129: branched-chain amino acid ABC transporter, permease protein [K23535]
- HMPREF9154_1130: branched-chain amino acid ABC transporter, permease protein [K23536]
- HMPREF9154_1128: ABC transporter, ATP-binding protein [K23537]
- HMPREF9154_0922: periplasmic binding protein and sugar binding domain of the LacI family protein [K10439]
- HMPREF9154_0799: periplasmic binding protein and sugar binding domain of the LacI family protein [K10439]
- HMPREF9154_0173: periplasmic binding protein and sugar binding domain of the LacI family protein [K10439]
- HMPREF9154_0187: periplasmic binding protein and sugar binding domain of the LacI family protein [K10439]
- HMPREF9154_0921: branched-chain amino acid ABC transporter, permease protein [K10440]
- HMPREF9154_0801: branched-chain amino acid ABC transporter, permease protein [K10440]
- rbsC (HMPREF9154_0172): ribose transport system permease protein RbsC [K10440]
- HMPREF9154_0186: branched-chain amino acid ABC transporter, permease protein [K10440]
- HMPREF9154_2967: hypothetical protein [K10441; EC 7.5.2.7]
- HMPREF9154_0800: putative ribose transport, ATP-binding protein RbsA [K10441; EC 7.5.2.7]
- rbsA_2 (HMPREF9154_0920): ribose transport, ATP-binding protein RbsA [K10441; EC 7.5.2.7]
- rbsA_1 (HMPREF9154_0171): ribose transport, ATP-binding protein RbsA [K10441; EC 7.5.2.7]
- HMPREF9154_0185: ABC transporter, ATP-binding protein [K10441; EC 7.5.2.7]
- HMPREF9154_0476: periplasmic binding protein and sugar binding domain of the LacI family protein [K10552]
- pstS (HMPREF9154_0451): phosphate ABC transporter, phosphate-binding protein PstS [K02040]
- pstC (HMPREF9154_0450): phosphate ABC transporter, permease protein PstC [K02037]
- pstA (HMPREF9154_0449): phosphate ABC transporter, permease protein PstA [K02038]
- pstB (HMPREF9154_0448): phosphate ABC transporter, ATP-binding protein [K02036; EC 7.3.2.1]
- HMPREF9154_0833: receptor family ligand-binding region [K01999]
- HMPREF9154_0834: branched-chain amino acid ABC transporter, permease protein [K01997]
- HMPREF9154_0835: branched-chain amino acid ABC transporter [K01995]
- HMPREF9154_0836: branched-chain amino acid ABC transporter [K01996]
- HMPREF9154_2529: NLPA lipoprotein [K02073]
- metI (HMPREF9154_2530): D-methionine transport system permease protein MetI [K02072]
- HMPREF9154_2531: ABC transporter, ATP-binding protein [K02071]
- HMPREF9154_2160: ABC transporter, substrate-binding protein, family 5 [K13889]
- HMPREF9154_2159: putative oligopeptide ABC transporter, permease protein AppB [K13890]
- HMPREF9154_2158: putative oligopeptide ABC transporter, permease protein AppC [K13891]
- HMPREF9154_2069: putative ferrienterobactin-binding periplasmic protein [K23185]
- HMPREF9154_0779: periplasmic-binding protein [K25286]
- HMPREF9154_3159: periplasmic-binding protein [K25286]
- HMPREF9154_2068: putative iron(III) dicitrate transport system permease protein FecD [K23186]
- fepD_1 (HMPREF9154_0778): ferric enterobactin transport system permease protein FepD [K23186]
- fepD_2 (HMPREF9154_2140): ferric enterobactin transport system permease protein FepD [K23186]
- fhuB (HMPREF9154_3158): iron(3+)-hydroxamate import system permease protein FhuB [K23186]
- HMPREF9154_2067: iron chelate uptake ABC transporter, FeCT family, permease protein [K23187]
- HMPREF9154_0777: iron chelate uptake ABC transporter, FeCT family, permease protein [K23187]
- fepG (HMPREF9154_2139): ferric enterobactin transport system permease protein FepG [K23187]
- HMPREF9154_3157: iron chelate uptake ABC transporter, FeCT family, permease protein [K23187]
- fhuC_2 (HMPREF9154_2066): ferrichrome ABC transporter, ATP-binding protein FhuC [K23188; EC 7.2.2.17, 7.2.2.-]
- fecE_1 (HMPREF9154_0780): iron(III) dicitrate ABC transporter, ATP-binding protein FecE [K23188; EC 7.2.2.17, 7.2.2.-]
- fecE_2 (HMPREF9154_2138): iron(III) dicitrate ABC transporter, ATP-binding protein FecE [K23188; EC 7.2.2.17, 7.2.2.-]
- cbrD (HMPREF9154_3156): achromobactin ABC transporter, ATP-binding protein CbrD [K23188; EC 7.2.2.17, 7.2.2.-]
- HMPREF9154_1441: periplasmic solute-binding family protein [K09815]
- HMPREF9154_1439: ABC 3 transport family protein [K09816]
- HMPREF9154_1440: ABC transporter, ATP-binding protein [K09817; EC 7.2.2.20]
- HMPREF9154_0026: periplasmic solute-binding family protein [K11707]
- HMPREF9154_0024: iron chelate uptake ABC transporter, FeCT family, permease protein [K11708]
- HMPREF9154_0023: ABC 3 transport family protein [K11709]
- mntA (HMPREF9154_0025): manganese transport system ATP-binding protein MntA [K11710; EC 7.2.2.5]
- HMPREF9154_1244: cobalt transport protein component CbiN [K02009]
- cbiM (HMPREF9154_1243): cobalamin biosynthesis protein CbiM [K02007]
- cbiQ (HMPREF9154_1245): cobalt ABC transporter, permease protein CbiQ [K02008]
- HMPREF9154_1246: cobalt ABC transporter, ATP-binding protein [K02006]
- HMPREF9154_1061: BioY family protein [K03523]
- HMPREF9154_1063: cobalt transport protein [K16783]
- HMPREF9154_1062: ABC transporter, ATP-binding protein [K16784; EC 7.6.2.-]
- HMPREF9154_2828: cobalt transport protein [K16785]
- HMPREF9154_2126: cobalt transport protein [K16785]
- HMPREF9154_2833: cobalt transport domain protein [K16785]
- HMPREF9154_2786: ABC-2 type transporter, NodJ family [K09694]
- HMPREF9154_2785: putative nodulation ABC transporter NodI [K09695]
- HMPREF9154_0133: hypothetical protein [K20460]
- HMPREF9154_0388: putative membrane protein [K20460]
- HMPREF9154_1694: hypothetical protein [K20460]
- HMPREF9154_1351: putative membrane protein [K20460]
- HMPREF9154_0132: hypothetical protein [K20461]
- HMPREF9154_1352: putative membrane protein [K20461]
- HMPREF9154_0389: putative membrane protein [K20461]
- HMPREF9154_1695: putative membrane protein [K20461]
- HMPREF9154_1693: putative bacitracin ABC transporter, ATP-binding protein BcrA [K20459]
- bcrA (HMPREF9154_0134): bacitracin ABC transporter, ATP-binding protein BcrA [K20459]
- HMPREF9154_1350: putative bacitracin ABC transporter, ATP-binding protein BcrA [K20459]
- HMPREF9154_0387: putative bacitracin ABC transporter, ATP-binding protein BcrA [K20459]
- HMPREF9154_1499: efflux ABC transporter, permease protein [K09811]
- ftsE (HMPREF9154_1498): cell division ATP-binding protein FtsE [K09812]
- HMPREF9154_0257: ABC transporter, ATP-binding protein [K14698; EC 7.-.-.-]
- HMPREF9154_0696: ABC transporter transmembrane region [K14698; EC 7.-.-.-]
- HMPREF9154_2433: ABC transporter, ATP-binding protein [K14698; EC 7.-.-.-]
- HMPREF9154_2836: ABC transporter transmembrane region [K14698; EC 7.-.-.-]
- HMPREF9154_0256: ABC transporter, ATP-binding protein [K14699; EC 7.-.-.-]
- HMPREF9154_0695: ABC transporter, ATP-binding protein [K14699; EC 7.-.-.-]
- HMPREF9154_2434: ABC transporter, ATP-binding protein [K14699; EC 7.-.-.-]
- HMPREF9154_2837: ABC transporter, ATP-binding protein [K14699; EC 7.-.-.-]
- HMPREF9154_2762: ABC transporter transmembrane region [K18887]
- HMPREF9154_2763: ABC transporter transmembrane region [K18888]
- HMPREF9154_2096: ABC transporter, ATP-binding protein [K16013]
- HMPREF9154_2892: ABC transporter, ATP-binding protein [K16013]
